L-tryptophan biosynthesis in Chloroherpeton thalassium ATCC 35110

Class: Amino-acid biosynthesis. Proteins placed by automatic annotation (unreviewed entries).

Sub-pathway: L-tryptophan from chorismate
Step 1 of 5: anthranilate synthase (EC 4.1.3.27). Genes: trpE (Ctha_2055, B3QV06)
  chorismate + L-glutamine = anthranilate + pyruvate + L-glutamate + H(+) [RHEA:21732]
Step 5 of 5: tryptophan synthase (EC 4.2.1.20). Genes: trpB (Ctha_0891, B3QWZ4), trpA (Ctha_2525, B3QXQ9), trpB (Ctha_1214, B3QYY5)
  (1S,2R)-1-C-(indol-3-yl)glycerol 3-phosphate + L-serine = D-glyceraldehyde 3-phosphate + L-tryptophan + H2O [RHEA:10532]
